Methylglyoxal degradation in Salvator merianae

Class: Secondary metabolite metabolism. Proteins placed by automatic annotation (unreviewed entries).

Sub-pathway: (R)-lactate from methylglyoxal
Step 1 of 2: lactoylglutathione lyase (EC 4.4.1.5). Genes: ENSSMRG00000005467.1 (A0A8D0DLK1)
  (R)-S-lactoylglutathione = methylglyoxal + glutathione [RHEA:19069]
